L-phenylalanine degradation in Phaeocystidibacter luteus

Class: Amino-acid degradation. Proteins placed by automatic annotation (unreviewed entries).

Other members. Genes: fahA (F8C67_00730, A0A6N6RK91)
